# Cellular respiration > oxidative phosphorylation > NADH dehydrogenase complex > non-core modules > alpha subcomplex > component NDUFA12/B17.2

Organism: Marchantia polymorpha
Source: MapMan bin assignment (MapMan store resource 538)

Genes assigned to this bin (1):
- mapoly0001s0046

Identifier: 2.4.1.4.1.10
Parent bin: Cellular respiration > oxidative phosphorylation > NADH dehydrogenase complex > non-core modules > alpha subcomplex
